Target: Ttc7a
Organism: Rattus norvegicus (translated from human by orthology)
Identifier: A0A0G2JX01

Regulation collected from pathway and interaction resources:
- A0A0G2JSI8 regulates transcription of Ttc7a [HTRIdb; PMID 20610535]
- Foxp3 regulates transcription of Ttc7a [HTRIdb; PMID 20554955]
- Nr1i2 (Nuclear receptor subfamily 1 group I member 2) induces transcription of Ttc7a [HTRI, HTRIdb, DoRothEA confidence D; PMID 19129222]